A KEGG organism pathway
Organism: Williamsia herbipolensis (Prokaryotes > Bacteria > Actinomycetota > Williamsia)
Genes are placed on KEGG's reference pathway by orthology. The organism may not use every step.

[Genes]
* OG579_09950: M15 family metallopeptidase [K08641; EC 3.4.13.22]
* OG579_03890: D-alanine--D-alanine ligase [K01921; EC 6.3.2.4]
* OG579_13565: D-alanine--D-alanine ligase [K01921; EC 6.3.2.4]
* alr (OG579_20915): alanine racemase [K01775; EC 5.1.1.1]
* OG579_13570: UDP-N-acetylmuramoyl-tripeptide--D-alanyl-D-alanine ligase [K01929; EC 6.3.2.10]
* mraY (OG579_04285): phospho-N-acetylmuramoyl-pentapeptide-transferase [K01000; EC 2.7.8.13]
* murG (OG579_04270): undecaprenyldiphospho-muramoylpentapeptide beta-N-acetylglucosaminyltransferase [K02563; EC 2.4.1.227]

The pathway described above: Vancomycin resistance - Williamsia herbipolensis
KEGG pathway whr01502
Class: Human Diseases > Drug resistance: antimicrobial

Vancomycin (VCM) is a glycopeptide antibiotic agent that inhibits the synthesis of peptidolgycan in the production of bacterial cell walls. It is active in most Gram-positive bacteria and acts by binding to the D-Ala-D-Ala C-terminus of pentapeptide, thus blocking the addition of subunits to the peptidoglycan backbone. The resistance to VCM was first described among enterococci in the late 1980s in Europe. Subsequently, vancomycin-resistant enteococci (VRE) have been observed in many countries. The genes encoding resistance are carried on plasmids that can tranfer themselves from cell to cell and on tranponsons that can jump from plamids to the chromosome. Up to now, at least six resistance operon types are characterized, namely VanA, VanB, VanC, VanD, VanE and VanG. The VanA and VanB operons are detected on plasmids or in the chromosome, whereas the rest are found in the chromosome. In addition, Streptomyces, which is non-pathogenic, non-glycopeptide-producing actinomycete, also shows high-level resistance to VCM. In Streptomyces, novel genes (vanK and vanJ) are characterized with no counterparts found in the resistance clusters of pathogenic bacteria. The expression of vancomycin resistance pathway is induced by the VanS-VanR two component system, and D-Ala-D-Lac or D-Ala-D-Ser dipsipeptides are formed in place of D-Ala-D-Ala dipeptide. Thus, VCM cannot bind to pentadepsipeptide[D-Lac] or pentadepsipeptide[D-Ser]. The D-Ala-D-Lac variation shows high levels of resistance to VCM, especially in VanA type, wheras the D-Ala-D-Ser variation shows low levels of resistance. The modified pepidoglycan can interact with cross-linking enzymes (PBPs), thus cell wall is successfully formed.
